Ergothioneine biosynthesis in Streptomyces cyaneochromogenes

Class: Amino-acid biosynthesis. Proteins placed by automatic annotation (unreviewed entries).

Member: glutamate--cysteine ligase (EC 6.3.2.2). Genes: egtA (EJ357_04500, A0A3Q9ELB0)
  L-cysteine + L-glutamate + ATP = gamma-L-glutamyl-L-cysteine + ADP + phosphate + H(+) [RHEA:13285]
Member: L-histidine N(alpha)-methyltransferase (EC 2.1.1.44). Genes: egtD (EJ357_04515, A0A3S9M0S5)
  L-histidine + 3 S-adenosyl-L-methionine = hercynine + 3 S-adenosyl-L-homocysteine + 3 H(+) [RHEA:38471]
Member: gamma-glutamyl hercynylcysteine S-oxide synthase (EC 1.14.99.50). Genes: egtB (EJ357_04505, A0A3Q9ELB1)
  gamma-L-glutamyl-L-cysteine + hercynine + O2 = gamma-L-glutamyl-hercynylcysteine S-oxide + H2O [RHEA:42672]
Member: gamma-glutamyl hercynylcysteine S-oxide hydrolase (EC 3.5.1.118). Genes: egtC (EJ357_04510, A0A3S9M0R9)
  gamma-L-glutamyl-hercynylcysteine S-oxide + H2O = S-(hercyn-2-yl)-L-cysteine S-oxide + L-glutamate [RHEA:42684]
